Organism: Sorghum bicolor
Source: MapMan bin assignment (PLAZA 5.0)

Subgroup 1 (3):
LOC110434951, LOC8057798, LOC8085256

Subgroup 2 (3):
- LOC8076243 (ubiquitin carboxyl-terminal hydrolase 3)
- LOC8082570 (ubiquitin carboxyl-terminal hydrolase 3)
- LOC8083347 (ubiquitin carboxyl-terminal hydrolase 3)

MapMan bin: Protein homeostasis > ubiquitin-proteasome system > ubiquitin-fold protein deconjugation > ubiquitin deconjugation > UCH deubiquitinase activities
Identifier: 19.2.3.1.3
Parent bin: Protein homeostasis > ubiquitin-proteasome system > ubiquitin-fold protein deconjugation > ubiquitin deconjugation
Child terms with annotated genes: Protein homeostasis > ubiquitin-proteasome system > ubiquitin-fold protein deconjugation > ubiquitin deconjugation > UCH deubiquitinase activities > deubiquitinase (UCH1/2) (3); Protein homeostasis > ubiquitin-proteasome system > ubiquitin-fold protein deconjugation > ubiquitin deconjugation > UCH deubiquitinase activities > deubiquitinase (UCH3) (3)
